EMBL GEMs Pseudovibrio ascidiaceicola DSM 16392: Alternate Carbon Metabolism
Organism: Pseudovibrio ascidiaceicola DSM 16392
105 reactions and 114 genes.
The model file names no subsystems; reactions are grouped by the subsystem or pathway that their identifiers have in BiGG, VMH, KEGG or MetaCyc, so a group may be only a fragment of its pathway.

1. 2hh24dd hydratase (2HH24DDH1)
   H2O + 2-Hydroxyhepta-2-4-dienedioate => 2,4-Dihydroxyhept-2-enedioate  (cytosol)

2. 2,4-dihydroxyhept-2-ene-1,7-dioic acid aldolase (DHEDAA), EC 4.1.2.52
   2,4-Dihydroxyhept-2-enedioate => Pyruvate + Succinic semialdehyde  (cytosol)
   Genes: WP_093521327.1

3. 2-dehydro-3-deoxy-6-phosphogalactonate aldolase (DDPGALA), EC 4.1.2.55
   2-Dehydro-3-deoxy-D-galactonate 6-phosphate <=> Glyceraldehyde 3-phosphate + Pyruvate  (cytosol)
   Genes: WP_093518624.1

4. Tagatose-bisphosphate aldolase (TGBPA), EC 4.1.2.40
   D-Tagatose 1,6-biphosphate <=> Dihydroxyacetone phosphate + Glyceraldehyde 3-phosphate  (cytosol)
   Genes: WP_093517713.1 and WP_093524059.1

5. Alkaline phosphatase (ALKP), EC 3.1.3.2
   Dihydroxyacetone phosphate + H2O => Dihydroxyacetone + Phosphate  (cytosol)
   Genes: WP_093520364.1

6. Glycerol-3-phosphate dehydrogenase (NADP) (G3PD2), EC 1.1.1.94
   Glycerol 3-phosphate + Nicotinamide adenine dinucleotide phosphate <=> Dihydroxyacetone phosphate + H+ + Nicotinamide adenine dinucleotide phosphate - reduced  (cytosol)
   Genes: WP_093519869.1

7. Methylisocitrate lyase (MCITL2), EC 4.1.3.30
   Methylisocitrate <=> Pyruvate + Succinate  (cytosol)
   Genes: WP_093519402.1

8. 3-oxoacid CoA-transferase (Succinyl-CoA: 3-methylbutanoate) (OCOAT2r)
   Succinyl-CoA + 3-Methylbutanoic acid <=> Succinate + Isovaleryl-CoA  (cytosol)

9. 4-methyl-2-oxopentaoate dehydrogenase (ferredoxin) (VOR1b)
   4-Methyl-2-oxopentanoate + Coenzyme A + Ferredoxin (oxidized form 4:2) <=> CO2 + H+ + Isovaleryl-CoA + Ferredoxin (reduced form 4:2)  (cytosol)

10. Pyruvate synthase (POR3b)
   2-Oxobutanoate + Coenzyme A + Ferredoxin (oxidized form 4:2) <=> CO2 + H+ + Propanoyl-CoA + Ferredoxin (reduced form 4:2)  (cytosol)

11. 3-methyl-2-oxopentanoate dehydrogenase (ferredoxin) (VOR3b)
   (S)-3-Methyl-2-oxopentanoate + Coenzyme A + Ferredoxin (oxidized form 4:2) <=> CO2 + H+ + 2-Methylbutanoyl-CoA + Ferredoxin (reduced form 4:2)  (cytosol)

12. 2-methylcitrate synthase (MCITS), EC 2.3.3.5
   H2O + Oxaloacetate + Propanoyl-CoA => 2-Methylcitrate + Coenzyme A + H+  (cytosol)

13. 2-methylcitrate dehydratase (MCITD), EC 4.2.1.79
   2-Methylcitrate => Cis-2-Methylaconitate + H2O  (cytosol)

14. 2-methylisocitrate dehydratase (MICITDr), EC 4.2.1.99
   Cis-2-Methylaconitate + H2O <=> Methylisocitrate  (cytosol)
   Genes: WP_093516091.1 or WP_093520794.1

15. Propanoyl-CoA: succinate CoA-transferase (PPCSCT), EC 2.8.3.1
   Propanoyl-CoA + Succinate => Propionate (n-C3:0) + Succinyl-CoA  (cytosol)
   Genes: WP_093521882.1

16. Acetate-CoA ligase (ADP-forming) (ACCOAL), EC 6.2.1.13
   ATP + Coenzyme A + Propionate (n-C3:0) => ADP + Phosphate + Propanoyl-CoA  (cytosol)
   Genes: WP_093516170.1

17. Phosphate acetyltransferase (PTA2), EC 2.3.1.8
   Phosphate + Propanoyl-CoA => Coenzyme A + Propanoyl phosphate  (cytosol)

18. Propionate kinase (PPAKr), EC 2.7.2.15
   ADP + Propanoyl phosphate <=> ATP + Propionate (n-C3:0)  (cytosol)
   Genes: WP_057464150.1 or WP_093519295.1

19. Methylmalonyl-CoA mutase (MMM)
   Succinyl-CoA => (S)-Methylmalonyl-CoA  (cytosol)
   Genes: WP_063308853.1

20. Methylmalonyl-CoA epimerase (MME), EC 5.1.99.1
   (R)-Methylmalonyl-CoA <=> (S)-Methylmalonyl-CoA  (cytosol)
   Genes: WP_063311485.1 or WP_093521888.1

21. Methylmalonyl-CoA mutase (MMM2), EC 5.4.99.2
   Succinyl-CoA => (R)-Methylmalonyl-CoA  (cytosol)
   Genes: WP_063308853.1 or (WP_093521987.1 and WP_093521989.1)

22. 5-dehydro-D-gluconate reductase (5DGLCNR), EC 1.1.1.69
   5-Dehydro-D-gluconate + H+ + Nicotinamide adenine dinucleotide phosphate - reduced <=> D-Gluconate + Nicotinamide adenine dinucleotide phosphate  (cytosol)
   Genes: WP_093520092.1

23. Gluconokinase (GNK), EC 2.7.1.12
   ATP + D-Gluconate => 6-Phospho-D-gluconate + ADP + H+  (cytosol)
   Genes: WP_093522400.1

24. Arabinose-5-phosphate isomerase (A5PISO), EC 5.3.1.13
   D-Ribulose 5-phosphate <=> D-Arabinose 5-phosphate  (cytosol)
   Genes: WP_093519998.1

25. N-acetylmuramate 6-phosphate hydrolase (ACM6PH), EC 4.2.1.126
   N-acetylmuramate 6-phosphate + H2O => N-Acetyl-D-glucosamine 6-phosphate + D-Lactate  (cytosol)
   Genes: WP_093519093.1

26. N-acetylglucosamine-6-phosphate deacetylase (AGDC), EC 3.5.1.25
   N-Acetyl-D-glucosamine 6-phosphate + H2O => Acetate + D-Glucosamine 6-phosphate  (cytosol)
   Genes: WP_093517711.1

27. N-acetylmannosamine 6-phosphate epimerase (AMANAPEr), EC 5.1.3.9
   N-Acetyl-D-mannosamine 6-phosphate <=> N-Acetyl-D-glucosamine 6-phosphate  (cytosol)

28. N-Acetylneuraminate lyase (ACNML), EC 4.1.3.3
   N-Acetylneuraminate => N-Acetyl-D-mannosamine + Pyruvate  (cytosol)

29. N-acetyl-D-mannosamine kinase (AMANK), EC 2.7.1.60
   N-Acetyl-D-mannosamine + ATP => N-Acetyl-D-mannosamine 6-phosphate + ADP + H+  (cytosol)
   Genes: WP_093516619.1

30. Adenosine hydrolase (ADNUC), EC 3.2.2.8
   Adenosine + H2O => Adenine + D-Ribose  (cytosol)
   Genes: WP_093518690.1

31. Ribokinase (RBK), EC 2.7.1.15
   ATP + D-Ribose => ADP + H+ + Alpha-D-Ribose 5-phosphate  (cytosol)
   Genes: WP_093516474.1 or WP_093521293.1 or WP_093522881.1 or WP_093523711.1

32. Phosphopentomutase (PPM), EC 5.4.2, 5.4.2.2, 5.4.2.7
   Alpha-D-Ribose 1-phosphate <=> Alpha-D-Ribose 5-phosphate  (cytosol)
   Genes: WP_063317513.1

33. Alcohol dehydrogenase (methanol) (ALCD1), EC 1.1.1.244
   Methanol + Nicotinamide adenine dinucleotide <=> Formaldehyde + H+ + Nicotinamide adenine dinucleotide - reduced  (cytosol)
   Genes: WP_093519555.1 or WP_093521375.1

34. Alcohol dehydrogenase (glycerol) (ALCD19), EC 1.1.1.72
   D-Glyceraldehyde + H+ + Nicotinamide adenine dinucleotide - reduced <=> Glycerol + Nicotinamide adenine dinucleotide  (cytosol)
   Genes: WP_057461388.1 or WP_093519430.1

35. Glycerol kinase (GLYK), EC 2.7.1.30
   ATP + Glycerol => ADP + Glycerol 3-phosphate + H+  (cytosol)
   Genes: WP_093520197.1

36. Alcohol dehydrogenase (butanol) (ALCD4), EC 1.1.1, 1.1.1.-
   Nicotinamide adenine dinucleotide + Butanol <=> Butanal + H+ + Nicotinamide adenine dinucleotide - reduced  (cytosol)
   Genes: WP_093519430.1 or WP_093519555.1

37. Aldehyde dehydrogenase (butanal, NAD) (ALDD4)
   Butanal + H2O + Nicotinamide adenine dinucleotide => Butyrate (n-C4:0) + 2 H+ + Nicotinamide adenine dinucleotide - reduced  (cytosol)
   Genes: WP_093522511.1

38. Aldehyde dehydrogenase (phenylacetaldehyde, NAD) (ALDD19xr), EC 1.2.1.5
   H2O + Nicotinamide adenine dinucleotide + Phenylacetaldehyde <=> 2 H+ + Nicotinamide adenine dinucleotide - reduced + Phenylacetic acid  (cytosol)
   Genes: WP_093519629.1

39. Phenylacetate-CoA ligase (PACCOAL), EC 6.2.1.30
   ATP + Coenzyme A + Phenylacetic acid => AMP + Phenylacetyl-CoA + Diphosphate  (cytosol)
   Genes: WP_093517153.1 or WP_093519991.1

40. Ring 1,2-phenylacetyl-CoA epoxidase (NADPH) (PACCOAE)
   H+ + Nicotinamide adenine dinucleotide phosphate - reduced + O2 + Phenylacetyl-CoA => H2O + Nicotinamide adenine dinucleotide phosphate + Ring 1,2-epoxyphenylacetyl-CoA  (cytosol)
   Genes: WP_054664467.1 and WP_093517163.1 and WP_093517164.1 and WP_093517165.1 and WP_093517166.1

41. Ring 1,2-epoxyphenylacetyl-CoA isomerase (oxepin-CoA forming) (REPHACCOAI)
   Ring 1,2-epoxyphenylacetyl-CoA <=> 2-oxepin-2(3H)-ylideneacetyl-CoA  (cytosol)
   Genes: WP_093517825.1

42. Oxepin-CoA hydrolase/ 3-oxo-5,6-dehydrosuberyl-CoA semialdehyde dehydrogenase (NADP+) (OXCOAHDH)
   2-oxepin-2(3H)-ylideneacetyl-CoA + 2 H2O + Nicotinamide adenine dinucleotide phosphate => 3-oxo-5,6-dehydrosuberyl-CoA + 2 H+ + Nicotinamide adenine dinucleotide phosphate - reduced  (cytosol)

43. 3-oxo-5,6-dehydrosuberyl-CoA thiolase (OXDHCOAT), EC 2.3.1.223
   3-oxo-5,6-dehydrosuberyl-CoA + Coenzyme A => 2,3-dehydroadipyl-CoA + Acetyl-CoA  (cytosol)
   Genes: WP_093517825.1 and WP_093523052.1

44. 2,3-dehydroadipyl-CoA hydratase (DHACOAH), EC 4.2.1.17
   2,3-dehydroadipyl-CoA + H2O <=> (3S)-3-Hydroxyadipyl-CoA  (cytosol)
   Genes: WP_093518384.1 or WP_093520892.1

45. 3-hydroxyadipyl-CoA dehydrogenase (NAD+) (HADPCOADH3), EC 1.1.1.35
   (3S)-3-Hydroxyadipyl-CoA + Nicotinamide adenine dinucleotide <=> H+ + Nicotinamide adenine dinucleotide - reduced + 3-Oxoadipyl-CoA  (cytosol)

46. Altronate hydrolase (ALTRH), EC 4.2.1.7
   D-Altronate => 2-Dehydro-3-deoxy-D-gluconate + H2O  (cytosol)
   Genes: WP_093523521.1

47. 2-dehydro-3-deoxygluconokinase (DDGLK), EC 2.7.1.45
   2-Dehydro-3-deoxy-D-gluconate + ATP => 2-Dehydro-3-deoxy-D-gluconate 6-phosphate + ADP + H+  (cytosol)
   Genes: WP_063310116.1 or WP_093523577.1

48. L-fucose isomerase (ARABDI), EC 5.3.1.3
   D Arabinose <=> D-Ribulose  (cytosol)
   Genes: WP_093516234.1

49. Arginine deiminase (ARGDr), EC 3.5.3.6
   L-Arginine + H2O => L-Citrulline + Ammonium  (cytosol)
   Genes: WP_093518608.1

50. 3,5-cyclic-nucleotide phosphodiesterase (CDGUNPD)
   H2O + Cyclic diguanosine monophosphate => H+ + 5-Phosphoguanylyl(3->5)guanosine  (cytosol)
   Genes: WP_063298291.1 or WP_093516531.1 or WP_093518108.1 or WP_093518388.1 or WP_093520414.1

51. Cytidine hydrolase (CYTDH), EC 3.2.2.8
   Cytidine + H2O => Cytosine + D-Ribose  (cytosol)
   Genes: WP_093518690.1 or WP_093520550.1

52. 2,3-diaminopropionate amonnia lyase (DAPAL), EC 4.3.1.15
   2,3-diaminopropionate + H2O => 2 Ammonium + Pyruvate  (cytosol)
   Genes: WP_093521899.1 or WP_093524003.1

53. Deoxyribokinase (DRBK), EC 2.7.1.15
   ATP + Deoxyribose => 2-Deoxy-D-ribose 5-phosphate + ADP + H+  (cytosol)
   Genes: WP_093523711.1

54. Deoxyribose-phosphate aldolase (DRPA), EC 4.1.2.4
   2-Deoxy-D-ribose 5-phosphate => Acetaldehyde + Glyceraldehyde 3-phosphate  (cytosol)
   Genes: WP_093519164.1

55. Aldehyde dehydrogenase (acetaldehyde, NAD) (ALDD2x), EC 1.2.1.5
   Acetaldehyde + H2O + Nicotinamide adenine dinucleotide => Acetate + 2 H+ + Nicotinamide adenine dinucleotide - reduced  (cytosol)
   Genes: WP_063300371.1 or WP_093522511.1 or WP_093523023.1 or WP_093524182.1

56. Phosphopentomutase 2 (deoxyribose) (PPM2), EC 5.4.2.7
   2-Deoxy-D-ribose 1-phosphate <=> 2-Deoxy-D-ribose 5-phosphate  (cytosol)
   Genes: WP_063317513.1

57. D(-)-tartrate dehydratase (DTARTD), EC 4.2.1.81
   D-tartrate => H2O + Oxaloacetate  (cytosol)
   Genes: WP_093520679.1 or WP_093522885.1

58. Formyl-CoA Transferase (FORCT), EC 2.8.3.16
   Formyl-CoA + Oxalate <=> Formate + Oxalyl-CoA  (cytosol)
   Genes: WP_093522090.1

59. Glycerol-2-phosphate phosphatase (G2PP), EC 3.1.3.19
   Glycerol 2-phosphate + H2O => Glycerol + Phosphate  (cytosol)
   Genes: WP_057461997.1 or WP_093520028.1

60. Galactarate dehydratase (GALCTD), EC 4.2.1.42
   D-Galactarate => 5-Dehydro-4-deoxy-D-glucarate + H2O  (cytosol)
   Genes: WP_093523521.1

61. 5-dehydro-4-deoxyglucarate aldolase (GLCRAL), EC 4.1.2.20
   5-Dehydro-4-deoxy-D-glucarate => 2-Hydroxy-3-oxopropanoate + Pyruvate  (cytosol)

62. Hydroxypyruvate isomerase (HPYRI), EC 5.3.1.22
   Hydroxypyruvate <=> 2-Hydroxy-3-oxopropanoate  (cytosol)

63. Galactonate dehydratase (GALCTND), EC 4.2.1.6
   D-Galactonate => 2-Dehydro-3-deoxy-D-galactonate + H2O  (cytosol)
   Genes: WP_093518624.1 or WP_093518796.1 or WP_093519321.1

64. 2-dehydro-3-deoxygalactonokinase (DDGALK), EC 2.7.1.58
   2-Dehydro-3-deoxy-D-galactonate + ATP => 2-Dehydro-3-deoxy-D-galactonate 6-phosphate + ADP + H+  (cytosol)
   Genes: WP_093518626.1

65. A-galactosidase (melibiose) (GALS3), EC 3.2.1.22
   H2O + Melibiose => D-Galactose + D-Glucose  (cytosol)
   Genes: WP_063296590.1 or WP_093518598.1

66. Galactokinase (GALKr), EC 2.7.1.6
   ATP + D-Galactose <=> ADP + Alpha-D-Galactose 1-phosphate + H+  (cytosol)

67. UDPglucose--hexose-1-phosphate uridylyltransferase (UGLT), EC 2.7.7.12
   Alpha-D-Galactose 1-phosphate + UDPglucose <=> D-Glucose 1-phosphate + UDPgalactose  (cytosol)

68. Phosphoglucomutase (PGMT), EC 5.4.2.5
   D-Glucose 1-phosphate <=> D-Glucose 6-phosphate  (cytosol)
   Genes: WP_093517405.1 or WP_093519117.1

69. UDPglucose 4-epimerase (UDPG4E), EC 5.1.3.2
   UDPglucose <=> UDPgalactose  (cytosol)
   Genes: WP_063312263.1 or WP_093521704.1 or WP_093523738.1

70. Glucuronate isomerase (D-glucuronate) (GUI1), EC 5.3.1.12
   D-Glucuronate <=> D-Fructuronate  (cytosol)
   Genes: WP_093518602.1

71. Mannonate oxidoreductase (MANAO), EC 1.1.1.57
   D-Mannonate + Nicotinamide adenine dinucleotide <=> D-Fructuronate + H+ + Nicotinamide adenine dinucleotide - reduced  (cytosol)
   Genes: WP_093518600.1

72. Glucuronate isomerase (D-galacturonate) (GUI2), EC 5.3.1.12
   D-Galacturonate <=> D-Tagaturonate  (cytosol)
   Genes: WP_093518602.1

73. Tagaturonate reductase (TAGURr), EC 1.1.1.58
   D-Altronate + Nicotinamide adenine dinucleotide <=> H+ + Nicotinamide adenine dinucleotide - reduced + D-Tagaturonate  (cytosol)

74. Hydroxypyruvate reductase (NADH) (HPYRRx), EC 1.1.1.81
   H+ + Hydroxypyruvate + Nicotinamide adenine dinucleotide - reduced => (R)-Glycerate + Nicotinamide adenine dinucleotide  (cytosol)
   Genes: WP_057463206.1 or WP_093518867.1 or WP_093520160.1 or WP_093523927.1

75. Hydroxypyruvate reductase (NADPH) (HPYRRy), EC 1.1.1.81
   H+ + Hydroxypyruvate + Nicotinamide adenine dinucleotide phosphate - reduced => (R)-Glycerate + Nicotinamide adenine dinucleotide phosphate  (cytosol)
   Genes: WP_093518867.1

76. Ketoinositol reductase (INOSR)
   Myo-Inositol + Nicotinamide adenine dinucleotide phosphate <=> H+ + Nicotinamide adenine dinucleotide phosphate - reduced + 2-Inosose  (cytosol)
   Genes: WP_063301766.1 or WP_093517151.1

77. B-galactosidase (LACZ), EC 3.2.1.23
   H2O + Lactose => D-Galactose + D-Glucose  (cytosol)
   Genes: WP_093518620.1 or WP_093519625.1

78. B-galactosidase (LACZpp), EC 3.2.1.23
   H2O + Lactose => D-Galactose + D-Glucose  (periplasm)

79. Lactaldehyde dehydrogenase (LCADi), EC 1.2.1.22
   H2O + L-Lactaldehyde + Nicotinamide adenine dinucleotide => 2 H+ + L-Lactate + Nicotinamide adenine dinucleotide - reduced  (cytosol)
   Genes: WP_057461388.1 or WP_063301337.1 or WP_093519724.1 or WP_093522511.1

80. Lacaldehyde reductase (S-propane-1,2-diol forming) (LCARS), EC 1.1.1.77
   H+ + L-Lactaldehyde + Nicotinamide adenine dinucleotide - reduced <=> (S)-Propane-1,2-diol + Nicotinamide adenine dinucleotide  (cytosol)
   Genes: WP_093519555.1 or WP_093523036.1

81. Maltodextrin glucosidase (maltoheptaose) (MLTG5), EC 3.2.1.20
   H2O + Maltoheptaose => D-Glucose + Maltohexaose  (cytosol)
   Genes: WP_093518426.1 or WP_093518598.1

82. Maltodextrin glucosidase (maltohexaose) (MLTG4), EC 3.2.1.20
   H2O + Maltohexaose => D-Glucose + Maltopentaose  (cytosol)
   Genes: WP_093518426.1 or WP_093518598.1

83. Maltodextrin glucosidase (maltopentaose) (MLTG3), EC 3.2.1.74
   H2O + Maltopentaose => D-Glucose + Maltotetraose  (cytosol)
   Genes: WP_093518426.1 or WP_093518598.1

84. Maltodextrin glucosidase (maltotetraose) (MLTG2)
   H2O + Maltotetraose => D-Glucose + Maltotriose  (cytosol)
   Genes: WP_093518426.1 or WP_093518598.1

85. Maltodextrin glucosidase (maltotriose) (MLTG1), EC 3.2.1.20
   H2O + Maltotriose => D-Glucose + Maltose  (cytosol)
   Genes: WP_093518426.1 or WP_093518598.1

86. D-mannonate hydrolyase (MNNH), EC 4.2.1.8
   D-Mannonate => 2-Dehydro-3-deoxy-D-gluconate + H2O  (cytosol)
   Genes: WP_093518590.1

87. 2-Oxobutanoate formate lyase (OBTFL), EC 2.3.1.54
   2-Oxobutanoate + Coenzyme A => Formate + Propanoyl-CoA  (cytosol)
   Genes: WP_093521655.1 or (WP_093521653.1 and WP_093521655.1)

88. Phosphoglycolate phosphatase (PGLYCP), EC 3.1.3.18
   2-Phosphoglycolate + H2O => Glycolate + Phosphate  (cytosol)
   Genes: WP_084403754.1 or WP_093520008.1 or WP_093520595.1 or WP_093521309.1 or WP_093523442.1

89. Glycolate oxidase (GLYCTO2)
   Glycolate + Ubiquinone-8 => Glyoxylate + Ubiquinol-8  (cytosol)
   Genes: (WP_093517594.1 and WP_093517603.1) or (WP_093517592.1 and WP_093517594.1 and WP_093517603.1)

90. Glycolate oxidase (GLYCTO3)
   Glycolate + Menaquinone 8 => Glyoxylate + Menaquinol 8  (cytosol)
   Genes: (WP_093517594.1 and WP_093517603.1) or (WP_093517613.1 and WP_093517749.1) or (WP_093517592.1 and WP_093517594.1 and WP_093517603.1)

91. Glycolate oxidase (GLYCTO4)
   2-Demethylmenaquinone 8 + Glycolate => 2-Demethylmenaquinol 8 + Glyoxylate  (cytosol)
   Genes: (WP_093517594.1 and WP_093517603.1) or (WP_093517592.1 and WP_093517594.1 and WP_093517603.1)

92. Phosphomannomutase (PMANM), EC 5.4.2.8
   D-Mannose 1-phosphate <=> D-Mannose 6-phosphate  (cytosol)
   Genes: WP_093522147.1

93. Mannose 6-phosphate phosphatase (MN6PP)
   H2O + D-Mannose 6-phosphate => D-Mannose + Phosphate  (cytosol)
   Genes: WP_093517518.1

94. Hexokinase (D-mannose:ATP) (HEX4), EC 2.7.1.7
   ATP + D-Mannose => ADP + H+ + D-Mannose 6-phosphate  (cytosol)

95. Sucrose hydrolyzing enzyme (SUCR), EC 3.2.1.48
   H2O + Sucrose => D-Fructose + D-Glucose  (cytosol)
   Genes: WP_093518426.1

96. Hexokinase (D-fructose:ATP) (HEX7), EC 2.7.1.4
   ATP + D-Fructose => ADP + D-Fructose 6-phosphate + H+  (cytosol)
   Genes: WP_093516474.1 or WP_093522135.1

97. D Tagatose 1 phosphate kinase (TAG1PK)
   ATP + D-Tagatose-1-phosphate => ADP + H+ + D-Tagatose 1,6-biphosphate  (cytosol)

98. Alpha,alpha-trehalase (TREH), EC 3.2.1.28
   H2O + Trehalose => 2 D-Glucose  (cytosol)

99. Uridine hydrolase (URIH), EC 3.2.2.3
   H2O + Uridine => D-Ribose + Uracil  (cytosol)
   Genes: WP_093518690.1 or WP_093520550.1

100. Xylose isomerase (XYLI1), EC 5.3.1.5
   D-Xylose <=> D-Xylulose  (cytosol)

101. Xylulokinase (XYLK), EC 2.7.1.17
   ATP + D-Xylulose => ADP + H+ + D-Xylulose 5-phosphate  (cytosol)
   Genes: WP_093517738.1

102. Gamma-glutamyl-gamma aminobutyric acid dehydrogenase (GGGABADr), EC 1.2.1.-
   Gamma-glutamyl-gamma-butyraldehyde + H2O + Nicotinamide adenine dinucleotide phosphate <=> Gamma-glutamyl-gamma aminobutyric acid + 2 H+ + Nicotinamide adenine dinucleotide phosphate - reduced  (cytosol)
   Genes: WP_093522511.1

103. Gamma-glutamyl-gamma-aminobutyric acid hydrolase (GGGABAH), EC 3.5.1.94
   Gamma-glutamyl-gamma aminobutyric acid + H2O => 4-Aminobutanoate + L-Glutamate  (cytosol)
   Genes: WP_093523068.1

104. Gamma glutamyl putrescine synthase (GGPTRCS), EC 6.3.1.11
   ATP + L-Glutamate + Putrescine => ADP + Gamma-glutamyl-putrescine + H+ + Phosphate  (cytosol)
   Genes: WP_093523734.1

105. Gamma glutamyl putrescine oxidase (GGPTRCO)
   Gamma-glutamyl-putrescine + H2O + O2 => Gamma-glutamyl-gamma-butyraldehyde + Hydrogen peroxide + Ammonium  (cytosol)
   Genes: WP_093517699.1

Genes: WP_093520092.1, WP_093519998.1, WP_093516170.1, WP_093519093.1, WP_093518690.1, WP_093517711.1, WP_093519555.1, WP_093521375.1, WP_057461388.1, WP_093519430.1, WP_093519629.1, WP_063300371.1, WP_093522511.1, WP_093523023.1, WP_093524182.1, WP_093520364.1, WP_093523521.1, WP_093516619.1, WP_093516234.1, WP_093518608.1, WP_063298291.1, WP_093516531.1, WP_093518108.1, WP_093518388.1, WP_093520414.1, WP_093520550.1, WP_093521899.1, WP_093524003.1, WP_093518626.1, WP_063310116.1, WP_093523577.1, WP_093518624.1, WP_093518384.1, WP_093520892.1, WP_093521327.1, WP_093523711.1, WP_093519164.1, WP_093520679.1, WP_093522885.1, WP_093522090.1, WP_057461997.1, WP_093520028.1, WP_093519869.1, WP_093518796.1, WP_093519321.1, WP_063296590.1, WP_093518598.1, WP_093523068.1, WP_093517699.1, WP_093523734.1, WP_093517594.1, WP_093517603.1, WP_093517592.1, WP_093517613.1, WP_093517749.1, WP_093520197.1, WP_093522400.1, WP_093518602.1, WP_093516474.1, WP_093522135.1, WP_057463206.1, WP_093518867.1, WP_093520160.1, WP_093523927.1, WP_063301766.1, WP_093517151.1, WP_093518620.1, WP_093519625.1, WP_063301337.1, WP_093519724.1, WP_093523036.1, WP_093518600.1, WP_093519402.1, WP_093516091.1, WP_093520794.1, WP_093518426.1, WP_063311485.1, WP_093521888.1, WP_063308853.1, WP_093521987.1, WP_093521989.1, WP_093517518.1, WP_093518590.1, WP_093521655.1, WP_093521653.1, WP_093517825.1, WP_093523052.1, WP_054664467.1, WP_093517163.1, WP_093517164.1, WP_093517165.1, WP_093517166.1, WP_093517153.1, WP_093519991.1, WP_084403754.1, WP_093520008.1, WP_093520595.1, WP_093521309.1, WP_093523442.1, WP_093517405.1, WP_093519117.1, WP_093522147.1, WP_057464150.1, WP_093519295.1, WP_093521882.1, WP_063317513.1, WP_093521293.1, WP_093522881.1, WP_093517713.1, WP_093524059.1, WP_063312263.1, WP_093521704.1, WP_093523738.1, WP_093517738.1